Pathway: Penicillin and cephalosporin biosynthesis - Flagellimonas marinaquae
KEGG pathway maqi00311
Organism: Flagellimonas marinaquae (Prokaryotes > Bacteria > Bacteroidota > Flagellimonas)
The steps and any description are KEGG's general ones. This genome's genes are matched to them by orthology.
Class: Metabolism > Biosynthesis of other secondary metabolites

Penicillins (Penams) and cephalosporins (cephems) are beta-lactam antibiotics containing 6-aminopenicillanate (6-APA) and 7-aminocephalosporanate (7-ACA) nuclei, respectively. 6-APA and 7-ACA are key intermediates for a variety of semisynthetic penicillin and cephalosporin derivatives. Penicillins are produced only by fungi, while cephalosporins (including cephamycins) are produced by fungi and bacteria. Both antibiotics are synthesized from L-2-aminoadipate, L-cysteine and L-valine through a common pathway. It starts with the condensation of these three amino acids by the non-ribosomal peptide synthetase to form the tripeptide delta-(L-2-aminoadipyl)-L-cysteinyl-D-valine (ACV). The linear ACV tripeptide is then converted to bicyclic isopenicillin N by isopenicillin N synthase, in which the beta-lactam ring is formed. Isopenicillin N is the branch point of penicillin and cephalosporin pathways.

Reactions:
- Penicillin => 6-Aminopenicillanate. Penicillin + H2O <=> Carboxylate + 6-Aminopenicillanate (R02170, EC 3.5.1.11). Catalysed by penicillin G amidase: LDL77_18910.
- Penicillin => Penicilloic acid. Penicillin + H2O <=> Penicilloic acid (R06363, EC 3.5.2.6). Catalysed by beta-lactamase class A: LDL77_10345.
